Organism: Microlunatus antarcticus. Proteins placed by automatic annotation (unreviewed entries).

Member: glucuronate isomerase (EC 5.3.1.12). Genes: FHX39_002849 (A0A7W5P7U1)
  D-glucuronate = D-fructuronate [RHEA:13049]

Pathway: pentose and glucuronate interconversion (carbohydrate metabolism) in Microlunatus antarcticus.
